Pyruvate metabolism - Rossellomorea sp. y25
KEGG pathway ross00620
Organism: Rossellomorea sp. y25 (Prokaryotes > Bacteria > Bacilli > Rossellomorea)
The steps and any description are KEGG's general ones. This genome's genes are matched to them by orthology.
Class: Metabolism > Carbohydrate metabolism

## Pyruvate oxidation, pyruvate => acetyl-CoA (module M00307, complete in this genome)
Step 1: Pyruvate + Thiamin diphosphate => 2-(alpha-Hydroxyethyl)thiamine diphosphate. Pyruvate + Thiamin diphosphate <=> 2-(alpha-Hydroxyethyl)thiamine diphosphate + CO2 (R00014, EC 1.2.4.1). Catalysed by pyruvate dehydrogenase E1 component subunit alpha: pdhA (V2W31_02365), pdhA (V2W31_09085); pyruvate dehydrogenase E1 component subunit beta: V2W31_09090.
Step 2: 2-(alpha-Hydroxyethyl)thiamine diphosphate + Enzyme N6-(lipoyl)lysine <=> [Dihydrolipoyllysine-residue acetyltransferase] S-acetyldihydrolipoyllysine + Thiamin diphosphate (R03270, EC 1.2.4.1). Catalysed by pyruvate dehydrogenase E1 component subunit alpha: pdhA; pyruvate dehydrogenase E1 component subunit beta: V2W31_09090.
Step 3: [Dihydrolipoyllysine-residue acetyltransferase] S-acetyldihydrolipoyllysine <=> Acetyl-CoA + Enzyme N6-(dihydrolipoyl)lysine. Acetyl-CoA + Enzyme N6-(dihydrolipoyl)lysine <=> CoA + [Dihydrolipoyllysine-residue acetyltransferase] S-acetyldihydrolipoyllysine (R02569, EC 2.3.1.12). Catalysed by pyruvate dehydrogenase E2 component (dihydrolipoyllysine-residue acetyltransferase): V2W31_02375, V2W31_09095.
Alternative to steps 1-3: Pyruvate => Acetyl-CoA. Pyruvate + CoA + NAD+ <=> Acetyl-CoA + CO2 + NADH + H+ (R00209, EC 1.2.1.104). Catalysed by pyruvate dehydrogenase E1 component subunit alpha: pdhA; pyruvate dehydrogenase E1 component subunit beta: V2W31_09090; dihydrolipoyl dehydrogenase: lpdA (V2W31_02380), lpdA (V2W31_09100), lpdA (V2W31_14795); pyruvate dehydrogenase E2 component (dihydrolipoyllysine-residue acetyltransferase): V2W31_02375, V2W31_09095. Alternatively: 2 Reduced ferredoxin + Acetyl-CoA + CO2 + 2 H+ <=> 2 Oxidized ferredoxin + Pyruvate + CoA (R01196, EC 1.2.7.11). Catalysed by 2-oxoglutarate/2-oxoacid ferredoxin oxidoreductase subunit alpha: V2W31_10310; 2-oxoglutarate/2-oxoacid ferredoxin oxidoreductase subunit beta: V2W31_10315.
Step 4: Enzyme N6-(dihydrolipoyl)lysine <=> Enzyme N6-(lipoyl)lysine. Enzyme N6-(dihydrolipoyl)lysine + NAD+ <=> Enzyme N6-(lipoyl)lysine + NADH + H+ (R07618, EC 1.8.1.4). Catalysed by dihydrolipoyl dehydrogenase: lpdA.

## Phosphate acetyltransferase-acetate kinase pathway, acetyl-CoA => acetate (module M00579, complete in this genome)
Step 1: Acetyl-CoA <=> Acetyl phosphate. Acetyl-CoA + Orthophosphate <=> CoA + Acetyl phosphate (R00230, EC 2.3.1.8). Catalysed by phosphate acetyltransferase: pta (V2W31_22340).
Step 2: Acetyl phosphate <=> Acetate. ATP + Acetate <=> ADP + Acetyl phosphate (R00315, EC 2.7.2.1). Catalysed by acetate kinase: V2W31_17930.

## Further reactions
Oxaloacetate <=> (S)-Malate. (S)-Malate + NAD+ <=> Oxaloacetate + NADH + H+ (R00342, EC 1.1.1.37). Catalysed by malate dehydrogenase: mdh (V2W31_16925).
Phosphoenolpyruvate => Pyruvate. ATP + Pyruvate <=> ADP + Phosphoenolpyruvate (R00200, EC 2.7.1.40). Catalysed by pyruvate kinase: pyk (V2W31_16955).
Acetate <=> Acetyl adenylate. ATP + Acetate <=> Diphosphate + Acetyl adenylate (R00316, EC 6.2.1.1). Catalysed by acetyl-CoA synthetase: V2W31_17980, acsA (V2W31_18060).
Acetyl adenylate <=> Acetyl-CoA. Acetyl adenylate + CoA <=> AMP + Acetyl-CoA (R00236, EC 6.2.1.1). Catalysed by acetyl-CoA synthetase: V2W31_17980, acsA.
Acetyl-CoA => Acetoacetyl-CoA. 2 Acetyl-CoA <=> CoA + Acetoacetyl-CoA (R00238, EC 2.3.1.9). Catalysed by acetyl-CoA C-acetyltransferase: V2W31_07935, V2W31_14565, V2W31_22250.
Acetyl-CoA => (S)-Malate. (S)-Malate + CoA <=> Acetyl-CoA + H2O + Glyoxylate (R00472, EC 2.3.3.9). Catalysed by malate synthase: aceB (V2W31_01830).
(S)-Malate <=> Pyruvate. (S)-Malate + NAD+ <=> Pyruvate + CO2 + NADH + H+ (R00214, EC 1.1.1.38). Catalysed by malate dehydrogenase (oxaloacetate-decarboxylating): V2W31_07810, V2W31_16980.
Pyruvate => Oxaloacetate. ATP + Pyruvate + HCO3- <=> ADP + Orthophosphate + Oxaloacetate (R00344, EC 6.4.1.1). Catalysed by pyruvate carboxylase: pyc (V2W31_09220).
Acetyl-CoA => Malonyl-CoA. ATP + Acetyl-CoA + HCO3- <=> ADP + Orthophosphate + Malonyl-CoA (R00742, EC 6.4.1.2). Catalysed by acetyl-CoA carboxylase, biotin carboxylase subunit: V2W31_09395, accC (V2W31_14900); acetyl-CoA carboxylase carboxyl transferase subunit alpha: accA (V2W31_16965); acetyl-CoA carboxylase carboxyl transferase subunit beta: accD (V2W31_16970); acetyl-CoA carboxylase biotin carboxyl carrier protein: V2W31_09400, accB (V2W31_14905).
Acetyl-CoA => alpha-Isopropylmalate. alpha-Isopropylmalate + CoA <=> Acetyl-CoA + 3-Methyl-2-oxobutanoic acid + H2O (R01213, EC 2.3.3.13). Catalysed by 2-isopropylmalate synthase: V2W31_02435.
(R)-Lactate => Pyruvate. (R)-Lactate + 2 Ferricytochrome c <=> Pyruvate + 2 Ferrocytochrome c + 2 H+ (R00197, EC 1.1.2.4). Catalysed by D-lactate dehydrogenase (cytochrome): V2W31_06370.
Oxaloacetate <=> Phosphoenolpyruvate. ATP + Oxaloacetate <=> ADP + Phosphoenolpyruvate + CO2 (R00341, EC 4.1.1.49). Catalysed by phosphoenolpyruvate carboxykinase (ATP): pckA (V2W31_18390).
Phosphoenolpyruvate => Pyruvate. Nucleoside triphosphate + Pyruvate <=> NDP + Phosphoenolpyruvate (R02320, EC 2.7.1.40). Catalysed by pyruvate kinase: pyk.
(S)-Malate <=> Fumarate. (S)-Malate <=> Fumarate + H2O (R01082, EC 4.2.1.2). Catalysed by fumarate hydratase, class I: V2W31_03210; fumarate hydratase, class II: fumC (V2W31_07395).
(S)-Malate <=> Oxaloacetate. (S)-Malate + FAD <=> Oxaloacetate + FADH2 (R01257, EC 1.1.5.4). Catalysed by malate dehydrogenase (quinone): V2W31_22810.
(S)-Lactate <=> Pyruvate. (S)-Lactate + NAD+ <=> Pyruvate + NADH + H+ (R00703, EC 1.1.1.27). Catalysed by L-lactate dehydrogenase: V2W31_07000.
Acetaldehyde <=> Acetyl-CoA. Acetaldehyde + CoA + NAD+ <=> Acetyl-CoA + NADH + H+ (R00228, EC 1.2.1.10). Catalysed by acetaldehyde dehydrogenase: V2W31_07740.
Acetaldehyde <=> Acetate. Acetaldehyde + NAD+ + H2O <=> Acetate + NADH + H+ (R00710, EC 1.2.1.3). Catalysed by aldehyde dehydrogenase (NAD+): V2W31_02310, V2W31_18865.
Acetaldehyde <=> Acetate. Acetaldehyde + NADP+ + H2O <=> Acetate + NADPH + H+ (R00711, EC 1.2.1.-). Catalysed by aldehyde dehydrogenase: adh (V2W31_18895).
Ethanol <=> Acetaldehyde. Ethanol + NAD+ <=> Acetaldehyde + NADH + H+ (R00754, EC 1.1.1.1). Catalysed by S-(hydroxymethyl)glutathione dehydrogenase / alcohol dehydrogenase: V2W31_04675.
(R)-S-Lactoylglutathione => (R)-Lactate. (R)-S-Lactoylglutathione + H2O <=> Glutathione + (R)-Lactate (R01736, EC 3.1.2.6). Catalysed by hydroxyacylglutathione hydrolase: V2W31_15115.
Methylglyoxal => Pyruvate. Methylglyoxal + NAD+ + H2O <=> Pyruvate + NADH + H+ (R00203, EC 1.2.1.22). Catalysed by lactaldehyde dehydrogenase / glycolaldehyde dehydrogenase: aldA (V2W31_02765).
Methylglyoxal <=> (S)-Lactaldehyde. (S)-Lactaldehyde + NADP+ <=> Methylglyoxal + NADPH + H+ (R02260, EC 1.1.1.283). Catalysed by methylglyoxal/glyoxal reductase: V2W31_05715, V2W31_07085.
(S)-Lactaldehyde => (S)-Lactate. (S)-Lactaldehyde + NAD+ + H2O <=> (S)-Lactate + NADH + H+ (R01446, EC 1.2.1.22). Catalysed by lactaldehyde dehydrogenase / glycolaldehyde dehydrogenase: aldA.
(R)-S-Lactoylglutathione <=> Methylglyoxal. (R)-S-Lactoylglutathione <=> Glutathione + Methylglyoxal (R02530, EC 4.4.1.5). Catalysed by lactoylglutathione lyase: V2W31_04400, V2W31_11405.

## Other genes on the map
V2W31_08015: fumarylacetoacetate hydrolase family protein [K29029; EC 5.3.2.2]

## Modules complete in this genome
Phosphate acetyltransferase-acetate kinase pathway, acetyl-CoA => acetate (M00579)
Pyruvate oxidation, pyruvate => acetyl-CoA (M00307)
